Pyridoxal 5'-phosphate salvage in Stenotrophomonas panacihumi

Class: Cofactor metabolism. Proteins placed by automatic annotation (unreviewed entries).

Sub-pathway: pyridoxal 5'-phosphate from pyridoxine 5'-phosphate
Step 1 of 1: pyridoxal 5'-phosphate synthase (EC 1.4.3.5). Genes: pdxH (ARC20_00345, A0A0R0AYK6)
  pyridoxine 5'-phosphate + O2 = pyridoxal 5'-phosphate + H2O2 [RHEA:15149]
  pyridoxamine 5'-phosphate + O2 + H2O = pyridoxal 5'-phosphate + H2O2 + NH4(+) [RHEA:15817]
